One subsystem of AGORA2 Acinetobacter haemolyticus ATCC 19194, a genome-scale metabolic model of Acinetobacter haemolyticus ATCC 19194, version 2.01: 21 reactions and 21 genes.

1. S-Adenosyl-L-methionine:zymosterol C-methyltransferase
   S-Adenosyl-L-methionine + zymosterol ⇌ S-Adenosyl-L-homocysteine + Fecosterol + proton  (cytosol)
   Genes: HMPREF0015_RS03385 or thyA [WP_004637829.1]

2. S-Adenosyl-L-methionine: Cycloartenol Methyltransferase
   S-Adenosyl-L-methionine + Cycloartenol ⇌ 24-Methylenecycloartanol + S-Adenosyl-L-homocysteine + proton  (cytosol)
   Genes: thyA [WP_004637829.1] or HMPREF0015_RS03385

3. S-Adenosyl-L-methionine:cytochrome-c-L-lysine N6-methyltransferase
   Protein N6,N6-dimethyl-L-lysine + S-Adenosyl-L-methionine ⇌ Protein N6,N6,N6-trimethyl-L-lysine + S-Adenosyl-L-homocysteine  (cytosol)
   Genes: HMPREF0015_RS01270

4. S-Adenosyl-L-methionine:calmodulin-L-lysine N6-methyltransferase
   S-Adenosyl-L-methionine + Calmodulin L-lysine ⇌ S-Adenosyl-L-homocysteine + Calmodulin N6-methyl-L-lysine + proton  (cytosol)
   Genes: HMPREF0015_RS01270

5. S-adenosyl-L-methionine:16-methoxy-2,3-dihydro-3-hydroxytabersonine N-methyltransferase
   16-Methoxy-2,3-dihydro-3-hydroxytabersonine + S-Adenosyl-L-methionine ⇌ S-Adenosyl-L-homocysteine + Deacetoxyvindoline + proton  (cytosol)
   Genes: HMPREF0015_RS03970 or panB [WP_004637954.1]

6. S-Adenosyl-L-methionine:5,7,4-trihydroxyflavone 4-O-methyltransferase
   S-Adenosyl-L-methionine + Apigenin ⇌ Acacetin + S-Adenosyl-L-homocysteine + proton  (cytosol)
   Genes: WP_042874342.1

7. Deoxylimonate A-ring-lactonohydrolase
   Deoxylimonate + Water ⇌ Deoxylimononic acid D-ring-lactone + proton  (cytosol)
   Genes: HMPREF0015_RS07900 or HMPREF0015_RS06895 or HMPREF0015_RS06375 or WP_004638892.1

8. hydroxycinnamoyl-CoA:anthocyanidin 3,5-diglucoside 5-O-glucoside-6-O-hydroxycinnamoyltransferase
   Caffeoyl-CoA + Pelargonidin 3,5-di-beta-D-glucoside ⇌ Coenzyme A + proton + Pelargonidin 3-glucoside 5-caffeoylglucoside  (cytosol)
   Genes: HMPREF0015_RS00630

9. hydroxycinnamoyl-CoA:anthocyanidin 3,5-diglucoside 5-O-glucoside-6-O-hydroxycinnamoyltransferase
   Caffeoyl-CoA + Delphinidin 3,5-diglucoside ⇌ Coenzyme A + Delphinidin 3-glucoside 5-caffoyl-glucoside + proton  (cytosol)
   Genes: HMPREF0015_RS00630

10. hydroxycinnamoyl-CoA:anthocyanidin 3,5-diglucoside 5-O-glucoside-6-O-hydroxycinnamoyltransferase
   4-coumaroyl-CoA(4-) + Pelargonidin 3,5-di-beta-D-glucoside ⇌ Pelargonidin 3-O-beta-D-glucoside 5-O-(6-coumaroyl-beta-D-glucoside) + Coenzyme A  (cytosol)
   Genes: HMPREF0015_RS00630

11. hydroxycinnamoyl-CoA:anthocyanidin 3,5-diglucoside 5-O-glucoside-6-O-hydroxycinnamoyltransferase
   4-coumaroyl-CoA(4-) + Delphinidin 3,5-diglucoside ⇌ Delphinidin 3-O-beta-D-glucoside 5-O-(6-coumaroyl-beta-D-glucoside) + Coenzyme A  (cytosol)
   Genes: HMPREF0015_RS00630

12. hydroxycinnamoyl-CoA:anthocyanidin 3,5-diglucoside 5-O-glucoside-6-O-hydroxycinnamoyltransferase
   Caffeoyl-CoA + Cyanin ⇌ Cyanidin 3-glucoside 5-caffeoylglucoside + Coenzyme A + proton  (cytosol)
   Genes: HMPREF0015_RS00630

13. hydroxycinnamoyl-CoA:anthocyanidin 3,5-diglucoside 5-O-glucoside-6-O-hydroxycinnamoyltransferase
   4-coumaroyl-CoA(4-) + Cyanin ⇌ Cyanidin 3-O-beta-D-glucoside 5-O-(6-coumaroyl-beta-D-glucoside) + Coenzyme A  (cytosol)
   Genes: HMPREF0015_RS00630

14. Kievitone-hydrate hydro-lyase
   Kievitone hydrate ⇌ Water + Kievitone  (cytosol)
   Genes: HMPREF0015_RS07215

15. Malonyl-CoA:anthranilate N-malonyltransferase
   anthranilate + Malonyl-CoA ⇌ Coenzyme A + N-Malonylanthranilate  (cytosol)
   Genes: dapD [WP_004640056.1] or HMPREF0015_RS11500

16. (R)-mandelate:NAD+ 2-oxidoreductase
   Nicotinamide adenine dinucleotide + (R)-Mandelate ⇌ Benzoylformate + proton + Nicotinamide adenine dinucleotide - reduced  (cytosol)
   Genes: HMPREF0015_RS03235 or asd [WP_004637799.1]

17. quercetin:oxygen 2,3-oxidoreductase (decyclizing)
   O2 + Quercetin ⇌ 2-Protocatechoylphloroglucinolcarboxylate + carbon monoxide  (cytosol)
   Genes: WP_004641465.1 or WP_004637467.1

18. (R)-(+)-Citronellal:NAD+ Oxidoreductase
   Water + Nicotinamide adenine dinucleotide + (R)-(+)-Citronellal ⇌ Citronellate + 2 proton + Nicotinamide adenine dinucleotide - reduced  (cytosol)
   Genes: HMPREF0015_RS03235 or asd [WP_004637799.1]

19. (S)-(-)-Citronellal:NAD+ Oxidoreductase
   Water + Nicotinamide adenine dinucleotide + (S)-3,7-Dimethyloct-6-enal ⇌ Citronellate + 2 proton + Nicotinamide adenine dinucleotide - reduced  (cytosol)
   Genes: asd [WP_004637799.1] or HMPREF0015_RS03235

20. thiomorpholine-3-carboxylate:NADP+ 5,6-oxidoreductase
   Nicotinamide adenine dinucleotide phosphate + Thiomorpholine 3-carboxylate ⇌ 3,4-Dehydrothiomorpholine-3-carboxylate + proton + Nicotinamide adenine dinucleotide phosphate - reduced  (cytosol)
   Genes: HMPREF0015_RS15260 or DS737_RS03750 [WP_004640399.1] or msuE [WP_004641499.1]

21. thiomorpholine-3-carboxylate:NAD+ 5,6-oxidoreductase
   Nicotinamide adenine dinucleotide + Thiomorpholine 3-carboxylate ⇌ 3,4-Dehydrothiomorpholine-3-carboxylate + proton + Nicotinamide adenine dinucleotide - reduced  (cytosol)
   Genes: DS737_RS03750 [WP_004640399.1] or msuE [WP_004641499.1] or HMPREF0015_RS15260

Subsystem: Flavonoid, isoflavonoid, and polyphenol metabolism